L-valine degradation in Mycobacterium parascrofulaceum ATCC BAA-614

Class: Amino-acid degradation. Proteins placed by automatic annotation (unreviewed entries).

Member: 3-hydroxyisobutyrate dehydrogenase (EC 1.1.1.31). Genes: mmsB (HMPREF0591_3847, D5PCF3)
  3-hydroxy-2-methylpropanoate + NAD(+) = 2-methyl-3-oxopropanoate + NADH + H(+) [RHEA:17681]
